Organism: Formicincola oecophyllae. Proteins placed by automatic annotation (unreviewed entries).

Sub-pathway: FMN from riboflavin (ATP route)
Step 1 of 1: riboflavin kinase (EC 2.7.1.26); FAD synthase (EC 2.7.7.2). Genes: ribF (E3E12_03535, A0A4Y6UA19)
  riboflavin + ATP = FMN + ADP + H(+) [RHEA:14357]
  FMN + ATP + H(+) = FAD + diphosphate [RHEA:17237]

Pathway: FMN biosynthesis (cofactor biosynthesis) in Formicincola oecophyllae.
